MapMan bin: RNA processing > pre-mRNA splicing > U1/U2/U4/U5-associated Sm accessory ribonucleoprotein complex > component Sm-D1
Species: Spirodela polyrhiza
Database: MapMan bin assignment (PLAZA 5.0)
Identifier: 16.2.2.2
Parent bin: RNA processing > pre-mRNA splicing > U1/U2/U4/U5-associated Sm accessory ribonucleoprotein complex

Genes assigned to this bin (1):
- Spipo12G0021100
